A KEGG organism pathway
Organism: Paraburkholderia graminis (Prokaryotes > Bacteria > Betaproteobacteria > Paraburkholderia)
Projected from a reference pathway through KEGG orthologs, so not all of it need apply to this organism.

## Interactions and regulation (reference wiring, genes placed by orthology)
* Key: -> activation, -| inhibition, => induced expression, =| repressed expression, --- binding, -+- dissociation, ..> indirect effect, -/- lost interaction, ... state change.
* CUJ91_05465 [acrA] group (CUJ91_05465 [acrA], CUJ91_14690 [acrA], CUJ91_20050 [acrA], CUJ91_22310 [acrA]) --- CUJ91_05470 [acrB] group (CUJ91_05470 [acrB], CUJ91_14685 [acrB], CUJ91_20045 [acrB], CUJ91_22315 [acrB])
* CUJ91_10195 [lpxA] -> KDO2-lipid A

## Genes
* CUJ91_07970: glycosyltransferase [K10012; EC 2.4.2.53]
* CUJ91_07955: 4-deoxy-4-formamido-L-arabinose-phosphoundecaprenol deformylase [K13014; EC 3.5.1.-]
* CUJ91_14475: N-acetylmuramoyl-L-alanine amidase [K01448; EC 3.5.1.28]
* CUJ91_12965: serine peptidase [K04771; EC 3.4.21.107]
* CUJ91_14730: peptidase [K04771; EC 3.4.21.107]
* CUJ91_01335: thiol:disulfide interchange protein DsbA/DsbL [K03673; EC 1.8.4.15]
* CUJ91_11280: peptidylprolyl isomerase [K03767; EC 5.2.1.8]
* CUJ91_05465: efflux transporter periplasmic adaptor subunit [K03585]
* CUJ91_14690: efflux RND transporter periplasmic adaptor subunit [K03585]
* CUJ91_20050: efflux RND transporter periplasmic adaptor subunit [K03585]
* CUJ91_22310: MexE family multidrug efflux RND transporter periplasmic adaptor subunit [K03585]
* CUJ91_05470: RND transporter [K18138]
* CUJ91_14685: multidrug efflux RND transporter permease subunit [K18138]
* CUJ91_20045: AcrB/AcrD/AcrF family protein [K18138]
* CUJ91_22315: multidrug efflux RND transporter permease subunit [K18138]
* CUJ91_10195: acyl-ACP--UDP-N-acetylglucosamine O-acyltransferase [K00677; EC 2.3.1.129]
* CUJ91_09295: hypothetical protein [K14205; EC 2.3.2.3]

Name of this pathway: Cationic antimicrobial peptide (CAMP) resistance - Paraburkholderia graminis
KEGG pathway pgp01503
Class: Human Diseases > Drug resistance: antimicrobial
